Organism: Mycolicibacterium chitae. Proteins placed by automatic annotation (unreviewed entries).

Other members. Genes: pgsA3 (NCTC10485_02898, A0A3S4RTP4), pgsA_1 (NCTC10485_02242, A0A3S4VHV1)

Pathway: phospholipid metabolism (lipid metabolism) in Mycolicibacterium chitae.
